Organism: Salvia bowleyana
Source: MapMan bin assignment (PLAZA 5.0)

Subunit alpha (1):
SalBow3G4461

Subunit beta (1):
SalBow6G7105

MapMan bin: Protein modification > lipidation > Cys-linked prenylation > type-I protein prenyltransferase heterodimer
Identifier: 18.3.2.1
Parent bin: Protein modification > lipidation > Cys-linked prenylation
Child terms with annotated genes: Protein modification > lipidation > Cys-linked prenylation > type-I protein prenyltransferase heterodimer > subunit alpha (1); Protein modification > lipidation > Cys-linked prenylation > type-I protein prenyltransferase heterodimer > subunit beta (1)
